Prostate cancer - Pteronotus mesoamericanus (Parnell's mustached bat)
KEGG pathway ppam05215
Organism: Pteronotus mesoamericanus (Parnell's mustached bat) (Eukaryotes > Animals > Mammals > Chiroptera)
Projected from a reference pathway through KEGG orthologs, so not all of it need apply to this organism.
Class: Human Diseases > Cancer: specific types

Prostate cancer constitutes a major health problem in Western countries. It is the most frequently diagnosed cancer among men and the second leading cause of male cancer deaths. The identification of key molecular alterations in prostate-cancer cells implicates carcinogen defenses (GSTP1), growth-factor-signaling pathways (NKX3.1, PTEN, and p27), and androgens (AR) as critical determinants of the phenotype of prostate-cancer cells. Glutathione S-transferases (GSTP1) are detoxifying enzymes. Cells of prostatic intraepithelial neoplasia, devoid of GSTP1, undergo genomic damage mediated by carcinogens. NKX3.1, PTEN, and p27 regulate the growth and survival of prostate cells in the normal prostate. Inadequate levels of PTEN and NKX3.1 lead to a reduction in p27 levels and to increased proliferation and decreased apoptosis. Androgen receptor (AR) is a transcription factor that is normally activated by its androgen ligand. During androgen withdrawal therapy, the AR signal transduction pathway also could be activated by amplification of the AR gene, by AR gene mutations, or by altered activity of AR coactivators. Through these mechanisms, tumor cells lead to the emergence of androgen-independent prostate cancer.

Interactions and regulation (reference wiring, genes placed by orthology)
- Key: -> activation, -| inhibition, => induced expression, =| repressed expression, --- binding, -+- dissociation, ..> indirect effect, -/- lost interaction, ... state change.
- 129068348 [GSTP]/129068349 [GSTP] -/- 2-Amino-1-methyl-6-phenylimidazo[4,5-b]pyridine
- CDKN1B -/- CCNE1/CCNE2
- CCNE1/CCNE2 phosphorylates RB1
- PTEN -/- Phosphatidylinositol-3,4,5-trisphosphate
- NKX3-1 -/- AKT1/AKT3/AKT2
- AKT1/AKT3/AKT2 -> MDM2; CHUK/IKBKB/IKBKG; MTOR (phosphorylation)
- AKT1/AKT3/AKT2 -| CASP9; BAD; FOXO1; CDKN1A; CDKN1B; GSK3B (phosphorylation)
- CHUK/IKBKB/IKBKG phosphorylates NFKBIA
- MDM2 -| TP53
- GSK3B -| ATF4 group (ATF4, CREB1, CREB5, CREB3L4, CREB3L2, CREB3L3, CREB3, CREB3L1); CTNNB1 (phosphorylation)
- ATF4 group -| EP300/CREBBP
- EP300/CREBBP -/- TP53
- CTNNB1 -| EP300/CREBBP
- CTNNB1 -> TCF7 group (TCF7, TCF7L1, TCF7L2, LEF1)
- TCF7 group => CCND1
- E2F1/E2F2/E2F3 -+- RB1
- EGF group (EGF, PDGFA, PDGFB, INS, PDGFC, PDGFD, IGF1, TGFA) -> EGFR group (EGFR, FGFR1, PDGFRA, ERBB2, INSRR, IGF1R, PDGFRB, FGFR2)
- EGFR group -> PIK3CD group (PIK3CD, PIK3CA, PIK3CB, PIK3R3, PIK3R1, PIK3R2); GRB2
- PIK3CD group -> PDPK1; AKT1/AKT3/AKT2 via Phosphatidylinositol-3,4,5-trisphosphate
- PDPK1 -> AKT1/AKT3/AKT2 (phosphorylation)
- GRB2 -> SOS1/129064134 [SOS]
- SOS1/129064134 [SOS] -> HRAS/KRAS/NRAS
- HRAS/KRAS/NRAS -> BRAF/RAF1/ARAF
- BRAF/RAF1/ARAF -> MAP2K1/MAP2K2 (phosphorylation)
- MAP2K1/MAP2K2 -> MAPK3/MAPK1 (phosphorylation)
- MAPK3/MAPK1 ..> AR
- NFKB1/RELA -+- NFKBIA
- NFKB1/RELA => BCL2
- Dihydrotestosterone -> the complex of AR + HSP90AA1 group (HSP90AA1, HSP90AB1, HSP90B1, 129065155 [HSP90A], 129076239 [HSP90A], 129076927 [HSP90A], 129079949 [HSP90A], 129080730 [HSP90A], 129082282 [HSP90A], 129083921 [HSP90A], 129085846 [HSP90A], 129085920 [HSP90A])
- the complex of AR + HSP90AA1 group -> AR
- Testosterone -> the complex of AR + HSP90AA1 group
- Progesterone/Flutamide/Estradiol-17beta -> the complex of AR + HSP90AA1 group

Genes
- IGF1R (129061268): insulin-like growth factor 1 receptor isoform X1 [K05087; EC 2.7.10.1]
- INSRR (129062359): insulin receptor-related protein [K05086; EC 2.7.10.1]
- CREB3L4 (129062388): LOW QUALITY PROTEIN: cyclic AMP-responsive element-binding protein 3-like protein 4 [K09048]
- CREB3L2 (129062851): cyclic AMP-responsive element-binding protein 3-like protein 2 isoform X1 [K09048]
- BRAF (129062984): serine/threonine-protein kinase B-raf isoform X1 [K04365; EC 2.7.11.1]
- CREB5 (129063111): cyclic AMP-responsive element-binding protein 5 [K09047]
- NRAS (129063946): GTPase NRas [K07828]
- SPINT1 (129064059): LOW QUALITY PROTEIN: kunitz-type protease inhibitor 1 [K15619]
- 129064134: son of sevenless [K03099]
- MAP2K1 (129064157): dual specificity mitogen-activated protein kinase kinase 1 [K04368; EC 2.7.12.2]
- PLAT (129064678): LOW QUALITY PROTEIN: tissue-type plasminogen activator [K01343; EC 3.4.21.68]
- IKBKB (129064790): inhibitor of nuclear factor kappa-B kinase subunit beta isoform X1 [K07209; EC 2.7.11.10]
- FGFR1 (129064807): fibroblast growth factor receptor 1 isoform X1 [K04362; EC 2.7.10.1]
- SRD5A2 (129064826): 3-oxo-5-alpha-steroid 4-dehydrogenase 2 [K12344; EC 1.3.1.22]
- 129065155: LOW QUALITY PROTEIN: heat shock protein HSP 90-beta-like [K04079]
- ARAF (129065223): serine/threonine-protein kinase A-Raf isoform X1 [K08845; EC 2.7.11.1]
- PDGFA (129065324): platelet-derived growth factor subunit A isoform X1 [K04359]
- SOS1 (129066034): son of sevenless homolog 1 isoform X1 [K03099]
- HSP90AA1 (129066210): heat shock protein HSP 90-alpha [K04079]
- AKT1 (129066231): RAC-alpha serine/threonine-protein kinase [K04456; EC 2.7.11.1]
- PDGFRB (129066549): platelet-derived growth factor receptor beta isoform X1 [K05089; EC 2.7.10.1]
- TCF7 (129066685): transcription factor 7 isoform X1 [K02620]
- CDKN1A (129067419): cyclin-dependent kinase inhibitor 1 [K06625]
- HSP90AB1 (129067491): heat shock protein HSP 90-beta [K04079]
- GRM1 (129067827): metabotropic glutamate receptor 1 isoform X1 [K04603]
- CCNE1 (129068119): G1/S-specific cyclin-E1 [K06626]
- 129068348: glutathione S-transferase P [K23790; EC 2.5.1.18]
- 129068349: glutathione S-transferase P-like [K23790; EC 2.5.1.18]
- INS (129068502): insulin [K04526]
- CCND1 (129068523): G1/S-specific cyclin-D1 [K04503]
- RELA (129068571): transcription factor p65 [K04735]
- BAD (129068612): bcl2-associated agonist of cell death [K02158]
- EGFR (129068919): epidermal growth factor receptor isoform X1 [K04361; EC 2.7.10.1]
- E2F2 (129068981): transcription factor E2F2 [K09389]
- PIK3R3 (129069407): phosphatidylinositol 3-kinase regulatory subunit gamma isoform X1 [K02649]
- GSK3B (129069640): glycogen synthase kinase-3 beta isoform X1 [K03083; EC 2.7.11.26]
- PTEN (129069750): phosphatidylinositol 3,4,5-trisphosphate 3-phosphatase and dual-specificity protein phosphatase PTEN [K01110; EC 3.1.3.16, 3.1.3.48, 3.1.3.67]
- PLAU (129069768): urokinase-type plasminogen activator [K01348; EC 3.4.21.73]
- SLC46A1 (129070296): LOW QUALITY PROTEIN: proton-coupled folate transporter [K14613]
- MMP9 (129070437): matrix metalloproteinase-9 [K01403; EC 3.4.24.35]
- E2F1 (129070474): transcription factor E2F1 [K17454]
- AR (129071120): androgen receptor [K08557]
- HSP90B1 (129071373): endoplasmin [K09487]
- IGF1 (129071377): insulin-like growth factor I isoform X1 [K05459]
- TP53 (129072290): cellular tumor antigen p53 [K04451]
- PDGFC (129072575): platelet-derived growth factor C [K05450]
- 129072618: LOW QUALITY PROTEIN: folate receptor alpha-like [K13649]
- 129072619: folate receptor alpha-like isoform X1 [K13649]
- FOLR2 (129072620): folate receptor beta [K13649]
- 129072719: LOW QUALITY PROTEIN: folate receptor beta-like [K13649]
- GRM5 (129072823): metabotropic glutamate receptor 5 isoform X1 [K04604]
- FOLH1 (129072829): glutamate carboxypeptidase 2 [K14592; EC 3.4.17.21]
- SLC19A1 (129072878): reduced folate transporter [K14609]
- AKT3 (129073033): RAC-gamma serine/threonine-protein kinase [K04456; EC 2.7.11.1]
- HRAS (129073113): GTPase HRas isoform X1 [K02833]
- TCF7L1 (129073949): transcription factor 7-like 1 [K04490]
- IL1R2 (129074243): interleukin-1 receptor type 2 [K04387]
- IKBKG (129074378): NF-kappa-B essential modulator [K07210]
- ERG (129074550): transcriptional regulator ERG isoform X1 [K09435]
- PIK3R1 (129074590): phosphatidylinositol 3-kinase regulatory subunit alpha isoform X1 [K02649]
- TMPRSS2 (129074669): transmembrane protease serine 2 isoform X1 [K09633; EC 3.4.21.122]
- NKX3-1 (129074892): LOW QUALITY PROTEIN: homeobox protein Nkx-3.1 [K09348]
- PIK3R2 (129074969): phosphatidylinositol 3-kinase regulatory subunit beta [K02649]
- CASP9 (129075586): caspase-9 [K04399; EC 3.4.22.62]
- MTOR (129075656): serine/threonine-protein kinase mTOR [K07203; EC 2.7.11.1]
- PIK3CD (129075675): phosphatidylinositol 4,5-bisphosphate 3-kinase catalytic subunit delta isoform isoform X1 [K00922; EC 2.7.1.153]
- MDM2 (129075868): E3 ubiquitin-protein ligase Mdm2 isoform X1 [K06643; EC 2.3.2.27]
- 129076239: LOW QUALITY PROTEIN: heat shock protein HSP 90-beta-like [K04079]
- PIK3CA (129076577): phosphatidylinositol 4,5-bisphosphate 3-kinase catalytic subunit alpha isoform [K00922; EC 2.7.1.153]
- AKT2 (129076641): RAC-beta serine/threonine-protein kinase [K04456; EC 2.7.11.1]
- 129076927: LOW QUALITY PROTEIN: heat shock protein HSP 90-beta-like [K04079]
- CHUK (129077110): inhibitor of nuclear factor kappa-B kinase subunit alpha isoform X1 [K04467; EC 2.7.11.10]
- TCF7L2 (129077183): transcription factor 7-like 2 isoform X1 [K04491]
- FGFR2 (129077222): fibroblast growth factor receptor 2 isoform X1 [K05093; EC 2.7.10.1]
- PDGFRA (129077631): platelet-derived growth factor receptor alpha isoform X1 [K04363; EC 2.7.10.1]
- ATF4 (129077836): cyclic AMP-dependent transcription factor ATF-4 [K04374]
- EP300 (129077851): histone acetyltransferase p300 [K04498; EC 2.3.1.48]
- PDGFB (129077932): platelet-derived growth factor subunit B [K17386]
- MAPK3 (129078069): mitogen-activated protein kinase 3 [K04371; EC 2.7.11.24]
- MAP2K2 (129078155): dual specificity mitogen-activated protein kinase kinase 2 [K04369; EC 2.7.12.2]
- CREB3L3 (129078156): cyclic AMP-responsive element-binding protein 3-like protein 3 isoform X1 [K09048]
- BCL2 (129078764): apoptosis regulator Bcl-2 isoform X1 [K02161]
- CREB3 (129079431): cyclic AMP-responsive element-binding protein 3 isoform X1 [K09048]
- ETV5 (129079853): ETS translocation variant 5 [K15593]
- 129079949: heat shock protein HSP 90-beta-like [K04079]
- CREB1 (129080390): cyclic AMP-responsive element-binding protein 1 isoform X1 [K05870]
- 129080730: heat shock protein HSP 90-beta-like [K04079]
- RB1 (129080865): retinoblastoma-associated protein isoform X1 [K06618]
- FOXO1 (129080954): forkhead box protein O1 [K07201]
- TGFA (129081363): protransforming growth factor alpha [K08774]
- CREB3L1 (129081516): cyclic AMP-responsive element-binding protein 3-like protein 1 [K09048]
- NFKBIA (129082066): NF-kappa-B inhibitor alpha [K04734]
- 129082282: LOW QUALITY PROTEIN: heat shock protein HSP 90-beta-like [K04079]
- PDPK1 (129083615): 3-phosphoinositide-dependent protein kinase 1 isoform X1 [K06276; EC 2.7.11.1]
- CREBBP (129083641): CREB-binding protein isoform X1 [K04498; EC 2.3.1.48]
- 129083921: LOW QUALITY PROTEIN: heat shock protein HSP 90-beta-like [K04079]
- CCNE2 (129084214): G1/S-specific cyclin-E2 [K06626]
- KRAS (129084969): GTPase KRas isoform X1 [K07827]
- CDKN1B (129085013): cyclin-dependent kinase inhibitor 1B [K06624]
- EGF (129085287): pro-epidermal growth factor isoform X1 [K04357]
- LEF1 (129085299): lymphoid enhancer-binding factor 1 isoform X1 [K04492]
- NFKB1 (129085322): nuclear factor NF-kappa-B p105 subunit isoform X1 [K02580]
- E2F3 (129085787): transcription factor E2F3 [K06620]
- ZEB1 (129085829): zinc finger E-box-binding homeobox 1 [K09299]
- 129085846: LOW QUALITY PROTEIN: heat shock protein HSP 90-beta-like [K04079]
- 129085920: LOW QUALITY PROTEIN: heat shock protein HSP 90-beta-like [K04079]
- PDGFD (129086014): platelet-derived growth factor D isoform X1 [K05450]
- 129086041: stromelysin-1-like [K01394; EC 3.4.24.17]
- MAPK1 (129086248): mitogen-activated protein kinase 1 [K04371; EC 2.7.11.24]
- GRB2 (129086587): growth factor receptor-bound protein 2 [K04364]
- ERBB2 (129087036): receptor tyrosine-protein kinase erbB-2 [K05083; EC 2.7.10.1]
- CTNNB1 (129088214): catenin beta-1 isoform X1 [K02105]
- PIK3CB (129088291): phosphatidylinositol 4,5-bisphosphate 3-kinase catalytic subunit beta isoform [K00922; EC 2.7.1.153]
- RAF1 (129088423): RAF proto-oncogene serine/threonine-protein kinase isoform X1 [K04366; EC 2.7.11.1]

Compounds on the reference map, across all species
L-Glutamate; Androstenedione; Progesterone; Folate; Testosterone; Cortisol; Cortisone; Estradiol-17beta; N-Acetyl-L-aspartate; Dehydroepiandrosterone; Dihydrotestosterone; Phosphatidylinositol-3,4,5-trisphosphate; Flutamide; N-Acetylaspartylglutamate; 2-Amino-1-methyl-6-phenylimidazo[4,5-b]pyridine

Diseases
- Prostate cancer (H00024)

Related pathways
- Steroid hormone biosynthesis; MAPK signaling pathway; Cytokine-cytokine receptor interaction; Cell cycle; p53 signaling pathway; PI3K-Akt signaling pathway; Apoptosis; Folate transport and metabolism; Transcriptional misregulation in cancer
